CRISPR-Cas system in Nakamurella multipartita DSM 44233

Genome GCF_000024365.1 (Actinomycetota); 12 of 46 orthologous groups present.

- Cas3, CRISPR-Cas type I system-associated endonuclease/helicase Cas3 (COG1203): NAMU_RS15080 (WP_281023817.1, 933 aa)
- Csm3, CRISPR-Cas system type III CSM-effector complex subunit Csm3, RAMP superfamily Cas7 group (COG1337): NAMU_RS06125 (WP_015746543.1, 183 aa), NAMU_RS06135 (WP_015746545.1, 453 aa)
- Cas2, CRISPR/Cas system-associated endoribonuclease Cas2 (COG1343): NAMU_RS06210 (WP_015746558.1, 94 aa)
- Cas10, CRISPR/Cas system-associated protein Cas10, large subunit of type III CRISPR-Cas systems, contains HD superfamily nuclease domain (COG1353): NAMU_RS06120 (WP_015746542.1, 505 aa)
- Cas1, CRISPR-Cas system-associated integrase Cas1 (COG1518): NAMU_RS06195 (WP_083785717.1, 198 aa), NAMU_RS15050 (WP_015748253.1, 318 aa), NAMU_RS27070 (WP_015746551.1, 311 aa)
- Cas5, CRISPR/Cas system-associated protein Cas5, RAMP superfamily (COG1688): NAMU_RS15060 (WP_015748255.1, 252 aa)
- Csa3, CRISPR-associated protein Csa3, CARF domain (COG3415): NAMU_RS07995 (WP_015746902.1, 607 aa), NAMU_RS12595 (WP_015747782.1, 366 aa), NAMU_RS24020 (WP_015749933.1, 328 aa)
- Cas6a, CRISPR/Cas system endoribonuclease Cas6, RAMP superfamily (COG5551): NAMU_RS06155 (WP_015746549.1, 241 aa)
- Cas6e, CRISPR-Cas system endoribonuclease Cas6e, RAMP superfamily (COG5934): NAMU_RS15065 (WP_015748256.1, 378 aa)
- Cas8e, CRISPR-Cas system type I-E effector complex large subunit Cas8e (COG5942): NAMU_RS15075 (WP_015748258.1, 555 aa)
- Cse2gr11, CRISPR-Cas system type I-E effector complex small subunit Cse2 (COG5949): NAMU_RS15070 (WP_015748257.1, 215 aa)
- Csx10gr5, CRISPR-Cas system type II-D effector complex subunit Csx10, RAMP superfamily Cas5 group (COG5950): NAMU_RS06130 (WP_015746544.1, 457 aa)
Not found in this genome: Csm5 (COG1332), Cmr4 (COG1336), Cmr1 (COG1367), Csm2 (COG1421), Cas4 (COG1468), Csx1 (COG1517), Csm4 (COG1567), Cas6 (COG1583), Cmr6 (COG1604), Cmr3 (COG1769), Cas7 (COG1857), Cas3 (COG2254), Cmr5 (COG3337), Cas9 (COG3513), Cas7 (COG3649), Csm6 (COG4006), Cas4 (COG4343), Cas10d (COG5930), Cas12a (COG5931), Cas3f (COG5932), Cas5f (COG5933), Cas6f (COG5935), Cas7f (COG5936), Cas8a4 (COG5937), Cas8b1 (COG5938), Cas8b2 (COG5939), Cas8b3 (COG5940), Cas8c (COG5941), Cas8f (COG5943), Cas8g1 (COG5944), Csb1gr7 (COG5945), Csb5gr5 (COG5946), Csc1gr5 (COG5947), Csc2gr7 (COG5948)
